KDO(2)-lipid A biosynthesis in Candidatus Campylobacter infans

Class: Glycolipid biosynthesis. Proteins placed by automatic annotation (unreviewed entries).

Other members. Genes: acpP1 (CINF_0047, A0A7H9CEI0)
